MapMan bin: Protein modification > lipidation > glycophosphatidylinositol (GPI) anchor addition > GPI pre-assembly
Species: Capsicum annuum
Database: MapMan bin assignment (PLAZA 5.0)
Identifier: 18.3.4.1
Parent bin: Protein modification > lipidation > glycophosphatidylinositol (GPI) anchor addition
Child terms with annotated genes: Protein modification > lipidation > glycophosphatidylinositol (GPI) anchor addition > GPI pre-assembly > GPI N-acetylglucosamine transferase complex (3); Protein modification > lipidation > glycophosphatidylinositol (GPI) anchor addition > GPI pre-assembly > N-acetylglucosaminyl-phosphatidylinositol de-N-acetylase (PIG-L) (2); Protein modification > lipidation > glycophosphatidylinositol (GPI) anchor addition > GPI pre-assembly > mannosyltransferase-I complex (4); Protein modification > lipidation > glycophosphatidylinositol (GPI) anchor addition > GPI pre-assembly > mannosyltransferase-II (PIG-V) (1); Protein modification > lipidation > glycophosphatidylinositol (GPI) anchor addition > GPI pre-assembly > mannosyltransferase-III (PIG-B) (1); Protein modification > lipidation > glycophosphatidylinositol (GPI) anchor addition > GPI pre-assembly > phosphoethanolamine transferase-I (PIG-N) (1); Protein modification > lipidation > glycophosphatidylinositol (GPI) anchor addition > GPI pre-assembly > phosphoethanolamine transferase-II (PIG-F) (7); Protein modification > lipidation > glycophosphatidylinositol (GPI) anchor addition > GPI pre-assembly > phosphodiesterase (PIG-O) (1)

Protein modification > lipidation > glycophosphatidylinositol (GPI) anchor addition > GPI pre-assembly > GPI N-acetylglucosamine transferase complex (3):
- CAN.G1237.25
- CAN.G756.9
- CAN.G809.72

Protein modification > lipidation > glycophosphatidylinositol (GPI) anchor addition > GPI pre-assembly > N-acetylglucosaminyl-phosphatidylinositol de-N-acetylase (PIG-L) (2):
CAN.G1530.1, CAN.G370.25

Protein modification > lipidation > glycophosphatidylinositol (GPI) anchor addition > GPI pre-assembly > mannosyltransferase-I complex (4):
CAN.G298.60, CAN.G298.61, CAN.G726.32, CAN.G890.18

Protein modification > lipidation > glycophosphatidylinositol (GPI) anchor addition > GPI pre-assembly > mannosyltransferase-II (PIG-V) (1):
- CAN.G158.6

Protein modification > lipidation > glycophosphatidylinositol (GPI) anchor addition > GPI pre-assembly > mannosyltransferase-III (PIG-B) (1):
- CAN.G1870.2

Protein modification > lipidation > glycophosphatidylinositol (GPI) anchor addition > GPI pre-assembly > phosphoethanolamine transferase-I (PIG-N) (1):
- CAN.G206.54

Protein modification > lipidation > glycophosphatidylinositol (GPI) anchor addition > GPI pre-assembly > phosphoethanolamine transferase-II (PIG-F) (7):
- CAN.G53.21
- CAN.G548.17
- CAN.G829.5
- CAN.G276.2
- CAN.G1008.5
- CAN.G1235.23
- CAN.G1986.5

Protein modification > lipidation > glycophosphatidylinositol (GPI) anchor addition > GPI pre-assembly > phosphodiesterase (PIG-O) (1):
CAN.G689.26
